Organism: Zostera marina
Source: MapMan bin assignment (PLAZA 5.0)

Genes assigned to this bin (1):
- Zosma03g21600

MapMan bin: Cell cycle organisation > germline development > gamete fusion > gamete membrane fusogen (HAP2)
Identifier: 13.7.2.1
Parent bin: Cell cycle organisation > germline development > gamete fusion
